Organism: Cucumis sativus
Source: MapMan bin assignment (MapMan store resource 536)

Genes assigned to this bin (2):
- csav3_6g039090
- csav3_1g043170

MapMan bin: Amino acid metabolism > aspartate group amino acid biosynthesis > asparagine > asparagine aminotransaminase
Identifier: 4.2.1.3
Parent bin: Amino acid metabolism > aspartate group amino acid biosynthesis > asparagine
